Carbohydrate metabolism > starch metabolism > degradation > hydrolysis and phosphorolysis > amylase activities > beta amylase
Gossypium hirsutum, MapMan bin assignment (PLAZA 5.0)

Identifier: 3.2.3.3.1.2
Parent bin: Carbohydrate metabolism > starch metabolism > degradation > hydrolysis and phosphorolysis > amylase activities

Genes assigned to this bin (23):
Gohir.A02G046300 Gohir.A03G163200 Gohir.A08G025000 Gohir.A08G181833 Gohir.A09G060000 Gohir.A10G101605 Gohir.A11G029500 Gohir.A11G088600 Gohir.A11G303766 Gohir.A12G212000 Gohir.D02G052000 Gohir.D02G186600 Gohir.D08G035500 Gohir.D09G059200 Gohir.D10G161101 Gohir.D10G161266 Gohir.D10G161401 Gohir.D10G161700 Gohir.D10G166400 Gohir.D11G028000 Gohir.D11G092900 Gohir.D11G319200 Gohir.D12G214500
